# Pyrimidine metabolism - Psychroflexus torquis
KEGG pathway ptq00240
Organism: Psychroflexus torquis (Prokaryotes > Bacteria > Bacteroidota > Psychroflexus)
Projected from a reference pathway through KEGG orthologs, so not all of it need apply to this organism.
Class: Metabolism > Nucleotide metabolism

Pyrimidine ribonucleotide biosynthesis, UMP => UDP/UTP,CDP/CTP (module M00052, complete in this genome):
(1) UMP <=> UDP. ATP + UMP <=> ADP + UDP (R00158, EC 2.7.4.22). Catalysed by uridylate kinase: P700755_002315.
(2) UDP <=> UTP. ATP + UDP <=> ADP + UTP (R00156, EC 2.7.4.6). Catalysed by nucleoside-diphosphate kinase: P700755_000536.
(3) UTP => CTP. ATP + UTP + Ammonia <=> ADP + Orthophosphate + CTP (R00571, EC 6.3.4.2). Catalysed by CTP synthase: P700755_003099. Alternatively: ATP + UTP + L-Glutamine + H2O <=> ADP + Orthophosphate + CTP + L-Glutamate (R00573, EC 6.3.4.2). Catalysed by CTP synthase: P700755_003099.
(4) CTP <=> CDP. ATP + CDP <=> ADP + CTP (R00570, EC 2.7.4.6). Catalysed by nucleoside-diphosphate kinase: P700755_000536.

Deoxyribonucleotide biosynthesis, ADP/GDP/CDP/UDP => dATP/dGTP/dCTP/dUTP (module M00053, complete in this genome):
(1) ADP => dADP. dADP + Thioredoxin disulfide + H2O <=> Thioredoxin + ADP (R02017, EC 1.17.4.1). Catalysed by ribonucleoside-diphosphate reductase alpha chain: P700755_002044; ribonucleoside-diphosphate reductase beta chain: P700755_002043.
(2) dADP => dATP. ATP + dADP <=> ADP + dATP (R01137, EC 2.7.4.6). Catalysed by nucleoside-diphosphate kinase: P700755_000536.
(3) New starting compound: GDP => dGDP. dGDP + Thioredoxin disulfide + H2O <=> GDP + Thioredoxin (R02019, EC 1.17.4.1). Catalysed by ribonucleoside-diphosphate reductase alpha chain: P700755_002044; ribonucleoside-diphosphate reductase beta chain: P700755_002043.
(4) dGDP => dGTP. ATP + dGDP <=> ADP + dGTP (R01857, EC 2.7.4.6). Catalysed by nucleoside-diphosphate kinase: P700755_000536.
(5) New starting compound: CDP => dCDP. dCDP + Thioredoxin disulfide + H2O <=> Thioredoxin + CDP (R02024, EC 1.17.4.1). Catalysed by ribonucleoside-diphosphate reductase alpha chain: P700755_002044; ribonucleoside-diphosphate reductase beta chain: P700755_002043.
(6) dCDP <=> dCTP. ATP + dCDP <=> ADP + dCTP (R02326, EC 2.7.4.6). Catalysed by nucleoside-diphosphate kinase: P700755_000536.
(7) New starting compound: UDP => dUDP. dUDP + Thioredoxin disulfide + H2O <=> Thioredoxin + UDP (R02018, EC 1.17.4.1). Catalysed by ribonucleoside-diphosphate reductase alpha chain: P700755_002044; ribonucleoside-diphosphate reductase beta chain: P700755_002043.
(8) dUDP <=> dUTP. ATP + dUDP <=> ADP + dUTP (R02331, EC 2.7.4.6). Catalysed by nucleoside-diphosphate kinase: P700755_000536.

De novo pyrimidine biosynthesis, glutamine (+ PRPP) => UMP (module M00051, partly present):
(1) L-Glutamine => Carbamoyl phosphate. 2 ATP + L-Glutamine + HCO3- + H2O <=> 2 ADP + Orthophosphate + L-Glutamate + Carbamoyl phosphate (R00575, EC 6.3.5.5). Catalysed by carbamoyl-phosphate synthase large subunit: P700755_003890; carbamoyl-phosphate synthase small subunit: P700755_000988.
(2) Carbamoyl phosphate => N-Carbamoyl-L-aspartate. Carbamoyl phosphate + L-Aspartate <=> Orthophosphate + N-Carbamoyl-L-aspartate (R01397, EC 2.1.3.2). Catalysed by aspartate carbamoyltransferase catalytic subunit: P700755_000359.
(3) N-Carbamoyl-L-aspartate <=> (S)-Dihydroorotate. (S)-Dihydroorotate + H2O <=> N-Carbamoyl-L-aspartate (R01993, EC 3.5.2.3). Catalysed by dihydroorotase: P700755_000017, P700755_001047, P700755_003910.
(4) (S)-Dihydroorotate <=> Orotate. (S)-Dihydroorotate + Quinone <=> Orotate + Hydroquinone (R01868, EC 1.3.5.2). Catalysed by dihydroorotate dehydrogenase: P700755_003117.
(5) Orotate + 5-Phospho-alpha-D-ribose 1-diphosphate <=> Orotidine 5'-phosphate. Orotidine 5'-phosphate + Diphosphate <=> Orotate + 5-Phospho-alpha-D-ribose 1-diphosphate (R01870, EC 2.4.2.10). Catalysed by orotate phosphoribosyltransferase: P700755_000087.
(6) Orotidine 5'-phosphate => UMP. Orotidine 5'-phosphate <=> UMP + CO2 (R00965, EC 4.1.1.23). Catalysed by orotidine-5'-phosphate decarboxylase: P700755_002899.

Pyrimidine deoxyribonucleotide biosynthesis, UDP => dTTP (module M00938, partly present):
(1) UDP => dUDP. Reaction R02018 (P700755_002044, P700755_002043), as in step 7 of module M00053.
(2) dUDP <=> dUTP. Reaction R02331 (P700755_000536), as in step 8 of module M00053.
(3) dUTP => dUMP. dUTP + H2O <=> dUMP + Diphosphate (R02100, EC 3.6.1.23). Catalysed by dUTP diphosphatase: P700755_001721.
(4) dUMP => dTMP. dUMP + 5,10-Methylenetetrahydrofolate <=> Dihydrofolate + dTMP (R02101, EC 2.1.1.45). Catalysed by thymidylate synthase: P700755_003064.
(5) dTMP => dTDP. Reaction R02094. No gene is listed for this step.
(6) dTDP <=> dTTP. ATP + dTDP <=> ADP + dTTP (R02093, EC 2.7.4.6). Catalysed by nucleoside-diphosphate kinase: P700755_000536.

Further reactions:
- 3-Oxopropanoate => 3-Hydroxypropanoate. 3-Hydroxypropanoate + NADP+ <=> 3-Oxopropanoate + NADPH + H+ (R09289, EC 1.1.1.-). Catalysed by 3-hydroxy acid dehydrogenase / malonic semialdehyde reductase: P700755_000248.
- Uracil => UMP. UMP + Diphosphate <=> Uracil + 5-Phospho-alpha-D-ribose 1-diphosphate (R00966, EC 2.4.2.9). Catalysed by uracil phosphoribosyltransferase: P700755_003822; pyrimidine operon attenuation protein / uracil phosphoribosyltransferase: P700755_000360, P700755_003184.
- UMP => Uridine. UMP + H2O <=> Uridine + Orthophosphate (R00963, EC 3.1.3.5). Catalysed by 5'-nucleotidase: P700755_000575, P700755_000943; 5'/3'-nucleotidase: P700755_001286.
- Uridine => UMP. ATP + Uridine <=> ADP + UMP (R00964, EC 2.7.1.48). Catalysed by uridine kinase: P700755_003913.
- Uridine => UMP. UTP + Uridine <=> UDP + UMP (R00967). Catalysed by uridine kinase: P700755_003913.
- Uridine => UMP. GTP + Uridine <=> GDP + UMP (R00968, EC 2.7.1.48). Catalysed by uridine kinase: P700755_003913.
- Uridine => UMP. ITP + Uridine <=> IDP + UMP (R00970). Catalysed by uridine kinase: P700755_003913.
- Uridine <=> Uracil. Uridine + Orthophosphate <=> Uracil + alpha-D-Ribose 1-phosphate (R01876, EC 2.4.2.3). Catalysed by uridine phosphorylase: P700755_000492.
- Uridine => UMP. dGTP + Uridine <=> dGDP + UMP (R01880). Catalysed by uridine kinase: P700755_003913.
- Uridine => UMP. dTTP + Uridine <=> dTDP + UMP (R02097). Catalysed by uridine kinase: P700755_003913.
- Uridine => UMP. dCTP + Uridine <=> dCDP + UMP (R02327). Catalysed by uridine kinase: P700755_003913.
- Uridine => UMP. dUTP + Uridine <=> dUDP + UMP (R02332). Catalysed by uridine kinase: P700755_003913.
- dUMP => Deoxyuridine. dUMP + H2O <=> Deoxyuridine + Orthophosphate (R02102, EC 3.1.3.5). Catalysed by 5'-nucleotidase: P700755_000575, P700755_000943; 5'/3'-nucleotidase: P700755_001286.
- Deoxyuridine => dUMP. ATP + Deoxyuridine <=> ADP + dUMP (R02099, EC 2.7.1.21). Catalysed by thymidine kinase: P700755_002069.
- Deoxyuridine <=> Uracil. Deoxyuridine + Orthophosphate <=> Uracil + 2-Deoxy-D-ribose 1-phosphate (R02484, EC 2.4.2.3). Catalysed by uridine phosphorylase: P700755_000492.
- dTMP => Thymidine. dTMP + H2O <=> Thymidine + Orthophosphate (R01569, EC 3.1.3.5). Catalysed by 5'-nucleotidase: P700755_000575, P700755_000943; 5'/3'-nucleotidase: P700755_001286.
- Thymidine => dTMP. ATP + Thymidine <=> ADP + dTMP (R01567, EC 2.7.1.21). Catalysed by thymidine kinase: P700755_002069.
- dTTP => dTMP. dTTP + H2O <=> dTMP + Diphosphate (R11323, EC 3.6.1.-). Catalysed by nucleoside triphosphate pyrophosphatase: P700755_000440.
- UTP => UMP. UTP + H2O <=> UMP + Diphosphate (R00662, EC 3.6.1.-). Catalysed by nucleoside triphosphate pyrophosphatase: P700755_000440.
- CTP => CMP. CTP + H2O <=> CMP + Diphosphate (R00515, EC 3.6.1.-). Catalysed by nucleoside triphosphate pyrophosphatase: P700755_000440.
- Cytidine => CMP. ATP + Cytidine <=> ADP + CMP (R00513, EC 2.7.1.48). Catalysed by uridine kinase: P700755_003913.
- CMP => Cytidine. CMP + H2O <=> Cytidine + Orthophosphate (R00511, EC 3.1.3.5). Catalysed by 5'-nucleotidase: P700755_000575, P700755_000943; 5'/3'-nucleotidase: P700755_001286.
- Cytidine => CMP. UTP + Cytidine <=> UDP + CMP (R00516). Catalysed by uridine kinase: P700755_003913.
- CMP <=> CDP. ATP + CMP <=> ADP + CDP (R00512, EC 2.7.4.25). Catalysed by CMP/dCMP kinase: P700755_000108.
- dCMP => dUMP. dCMP + H2O <=> dUMP + Ammonia (R01663, EC 3.5.4.12). Catalysed by dCMP deaminase: P700755_001364.
- dCMP => Deoxycytidine. dCMP + H2O <=> Deoxycytidine + Orthophosphate (R01664, EC 3.1.3.5). Catalysed by 5'-nucleotidase: P700755_000575, P700755_000943; 5'/3'-nucleotidase: P700755_001286.
- Deoxycytidine => dCMP. ATP + Deoxycytidine <=> ADP + dCMP (R01666, EC 2.7.1.74). Catalysed by deoxyadenosine/deoxycytidine kinase: P700755_003108.
- dCMP <=> dCDP. ATP + dCMP <=> ADP + dCDP (R01665, EC 2.7.4.25). Catalysed by CMP/dCMP kinase: P700755_000108.
- 2'-Deoxy-5-hydroxymethylcytidine-5'-diphosphate => 2'-Deoxy-5-hydroxymethylcytidine-5'-triphosphate. 2'-Deoxy-5-hydroxymethylcytidine-5'-diphosphate + ATP <=> 2'-Deoxy-5-hydroxymethylcytidine-5'-triphosphate + ADP (R00139, EC 2.7.4.6). Catalysed by nucleoside-diphosphate kinase: P700755_000536.
- Deoxycytidine => Deoxyuridine. Deoxycytidine + H2O <=> Deoxyuridine + Ammonia (R02485, EC 3.5.4.5). Catalysed by cytidine deaminase: P700755_002512.
- Cytidine => CMP. GTP + Cytidine <=> GDP + CMP (R00517, EC 2.7.1.48). Catalysed by uridine kinase: P700755_003913.
- Cytidine => CMP. dATP + Cytidine <=> dADP + CMP (R01548). Catalysed by uridine kinase: P700755_003913.
- Cytidine => Uridine. Cytidine + H2O <=> Uridine + Ammonia (R01878, EC 3.5.4.5). Catalysed by cytidine deaminase: P700755_002512.
- Cytidine => CMP. dGTP + Cytidine <=> dGDP + CMP (R02091). Catalysed by uridine kinase: P700755_003913.
- Cytidine => CMP. dCTP + Cytidine <=> dCDP + CMP (R02371). Catalysed by uridine kinase: P700755_003913.
- Cytidine => CMP. dUTP + Cytidine <=> dUDP + CMP (R02372). Catalysed by uridine kinase: P700755_003913.
- 3'-UMP => Uridine. 3'-UMP + H2O <=> Uridine + Orthophosphate (R01877, EC 3.1.3.6). Catalysed by 5'/3'-nucleotidase: P700755_001286.
- 3'-CMP => Cytidine. 3'-CMP + H2O <=> Cytidine + Orthophosphate (R02370, EC 3.1.3.6). Catalysed by 5'/3'-nucleotidase: P700755_001286.

Modules complete in this genome:
- Pyrimidine ribonucleotide biosynthesis, UMP => UDP/UTP,CDP/CTP (M00052)
- Deoxyribonucleotide biosynthesis, ADP/GDP/CDP/UDP => dATP/dGTP/dCTP/dUTP (M00053)
